1307443.5 (emmamglass/Bacterial_Pathogens_GENRE_Database): Fatty Acid Degradation
Organism: Fusobacterium hwasookii ChDC F206
7 reactions and 6 genes.
The model file names no subsystems; reactions are grouped by the subsystem or pathway that their identifiers have in BiGG, VMH, KEGG or MetaCyc, so a group may be only a fragment of its pathway.
Identifiers like fhw:RN87_05495 are KEGG genes, often of other species, which seem to stand in for this genome's matching genes.

- 2 Acetyl-CoA ⇌ Acetoacetyl-CoA + CoA in the cytosol. Acetyl-Coa C-Acyltransferase, Putative / 3-Ketoacyl-Coa Thiolase, Putative (EC 2.3.1.9), encoded by fhw:RN87_05495.
- FAD + Butyryl-CoA ⇌ Crotonyl-CoA + FADH2 in the cytosol. Butanoyl-CoA:oxygen 2-oxidoreductase (EC 1.3.3.6, 1.3.8.1, 1.3.99.-), encoded by fhw:RN87_07185 or psyt:DSAG12_01122 or fnu:FN1424.
- H2O + Crotonyl-CoA ⇌ (S)-3-Hydroxybutyryl-CoA in the cytosol. Probable Enoyl-Coa Hydratase/Isomerase (EC 4.2.1.-, 4.2.1.17, 4.2.1.55), encoded by fhw:RN87_08040.
- (2E)-Dodecenoyl-CoA + FADH2 → Lauroyl-CoA + FAD in the cytosol. Lauroyl-CoA:(acceptor) 2,3-oxidoreductase (EC 1.3.3.6, 1.3.99.-, 1.3.99.13), encoded by psyt:DSAG12_01122.
- (2E)-Octenoyl-CoA + FADH2 → Octanoyl-CoA + FAD in the cytosol. Octanoyl-CoA:oxygen 2-oxidoreductase (EC 1.3.3.6, 1.3.99.-, 1.3.99.13), encoded by psyt:DSAG12_01122.
- (2E)-Decenoyl-CoA + FADH2 → Decanoyl-CoA + FAD in the cytosol. Decanoyl-CoA:(acceptor) 2,3-oxidoreductase (EC 1.3.3.6, 1.3.99.-, 1.3.99.13), encoded by psyt:DSAG12_01122.
- H2O + NAD + RCHO ⇌ Fatty acid + NADH + 2 H+ in the cytosol. Aldehyde:NAD+ oxidoreductase (EC 1.2.1.3, 1.2.1.5), encoded by fhw:RN87_05310.

Genes: fhw:RN87_05495, fhw:RN87_07185, psyt:DSAG12_01122, fnu:FN1424, fhw:RN87_08040, fhw:RN87_05310